Organism: Capsicum annuum
Source: CannuumCyc enzyme list, placed on PMN pathways by enzyme name (computationally predicted pathway/genome database)

Steps:
1. castasterone + 3'-phosphoadenylyl-sulfate => a castasterone-sulfate + adenosine 3',5'-bisphosphate (EC 2.8.2)
   no enzyme is linked to this step in the database
2. brassinolide + 3'-phosphoadenylyl-sulfate => a brassinolide sulfate + adenosine 3',5'-bisphosphate (EC 2.8.2)
   no enzyme is linked to this step in the database
3. brassinolide + UDP-α-D-glucose => brassinolide-23-O-glucoside + UDP + H+ (EC 2.4.1)
   no enzyme is linked to this step in the database
4. castasterone + UDP-α-D-glucose => castasterone-23-O-glucoside + UDP + H+ (EC 2.4.1)
   no enzyme is linked to this step in the database
5. brassinolide + dioxygen + a reduced two electron carrier => 26-hydroxybrassinolide + H2O + an oxidized electron carrier
   enzyme: brassinolide C-26 hydroxylase, encoded by CA11g03010, CA11g03030, CA04g20300, CA00g61620, CA02g04560, CA03g34210, CA06g16970, CA07g07480, CA09g15580
6. castasterone + dioxygen + a reduced two electron carrier => 26-hydroxycastasterone + H2O + an oxidized electron carrier (EC 1.14.14)
   enzyme: castasterone C-26 hydroxylase, encoded by CA11g03010, CA11g03030, CA04g20300, CA00g61620, CA02g04560, CA03g34210, CA06g16970, CA07g07480, CA09g15580

Genes (9): CA11g03010, CA11g03030, CA04g20300, CA00g61620, CA02g04560, CA03g34210, CA06g16970, CA07g07480, CA09g15580

This is the pathway brassinosteroids inactivation

Identifier: PWY-6546
Pathway class: Metabolite Inactivation; Metabolic Clusters; Plant Hormone Degradation
Linked pathways: brassinolide -> brassinosteroid biosynthesis II -> brassinosteroid biosynthesis I; castasterone -> brassinosteroid biosynthesis II -> brassinosteroid biosynthesis I
Evidence in the reference record: experimental
References: PMID 14605216, 16214889

Summary (from the reference record of this pathway):
Brassinosteroids (BR) are growth-promoting plant hormones. Brassinolide is the most active BR, whereas 26-hydroxybrassinolide is an inactive hormone [PMID 14605216]. Two CYP450s have been identified in Arabidopsis to inactivate BR, however via different biochemical mechanisms. CYP734A1 (previously called CYP72B1) was shown, biochemically and genetically, to be a C-26 hydroxylase that inactivates BR by converting brassinolide and castasteron to 26-hydroxybrassinolide and 26-hydroxycastasterone, respectively [PMID 14605216]. CYP72C1 is a homolog of CYP734A1. Although metabolite analysis of CYP72C1 over-expression mutant indicated that brassinolide, castasterone, 6-deoxocastasterone, 3-dehydro-6-deoxoteasterone, 6-deoxotyphasterol and typhasterol are all potential substrates of CYP72C1, no corresponding C-26 hydroxylation products was found [PMID 15773851]. The mode of action for CYP72C1 is unclear. In addition to 26-hydroxylation, BR may be inactivated by 23-O-glucosulation. Over-expression of the Arabidopsis UDP-glucosyltransferase UGT73C5 in Arabidopsis plants led to BR-deficient phenotypes. Feeding the UGT73C5-overexpressing plants with castasterone (CS) and brassinolide (BL) caused a two orders of magnitude increase of 23-O-glucosides of CS and BL. The results suggested a role of glucosylation by UGT73C5 in BR homeostasis [PMID 16214889]. A brassinosteroid sulfotransferase activity was also found in Arabidopsis which indicating another possible route of BR-inactivation [PMID 17039368].
